Translation factors in Nitratidesulfovibrio vulgaris Hildenborough

Genome GCF_000195755.1 (Thermodesulfobacteriota); 12 of 21 orthologous groups present.

- TufA, Translation elongation factor EF-Tu, a GTPase (COG0050): DVU_RS13705 (WP_010940180.1, 397 aa)
- Pth, Peptidyl-tRNA hydrolase (COG0193; EC 3.1.1.29): DVU_RS07435 (WP_010938864.1, 201 aa)
  an N-acyl-L-alpha-aminoacyl-tRNA + H2O = an N-acyl-L-amino acid + a tRNA + H(+)
- PrfA, Protein chain release factor RF1 (COG0216): DVU_RS13665 (WP_010940174.1, 357 aa)
- Efp, Translation elongation factor P (EF-P)/translation initiation factor 5A (eIF-5A) (COG0231): DVU_RS07920 (WP_010938955.1, 185 aa)
- Tsf, Translation elongation factor EF-Ts (COG0264): DVU_RS04135 (WP_010938172.1, 287 aa)
- InfC, Translation initiation factor IF-3 (COG0290): DVU_RS11865 (WP_010939807.1, 176 aa)
- InfA, Translation initiation factor IF-1 (COG0361): DVU_RS00065 (WP_010937325.1, 72 aa), DVU_RS10455 (WP_010939491.1, 87 aa)
- FusA, Translation elongation factor EF-G, a GTPase (COG0480): DVU_RS04165 (WP_010938180.1, 688 aa), DVU_RS06120 (WP_010938595.1, 691 aa), DVU_RS08530 (WP_010939087.1, 682 aa)
- InfB, Translation initiation factor IF-2, a GTPase (COG0532): DVU_RS02460 (WP_010937814.1, 1079 aa)
- PrfB, Protein chain release factor PrfB (COG1186): DVU_RS08830 (WP_010939147.1, 371 aa)
- SelB, Selenocysteine-specific translation elongation factor SelB (COG3276): DVU_RS02420 (WP_010937806.1, 642 aa)
- PrfC, Peptide chain release factor RF-3 (COG4108): DVU_RS14660 (WP_010940375.1, 529 aa)
Not found in this genome: SUI1 (COG0023), SUI2 (COG1093), GCD2 (COG1184), eRF1 (COG1503), GCD7 (COG1601), TIF6 (COG1976), EFB1 (COG2092), TEF1 (COG5256), GCD11 (COG5257)
